Organism: Brachypodium distachyon
Source: MapMan bin assignment (PLAZA 5.0)

Genes assigned to this bin (2):
- LOC100824332 (GDP-mannose 3,5-epimerase 2)
- LOC100826361 (GDP-mannose 3,5-epimerase 1)

MapMan bin: Redox homeostasis > ascorbate-based redox regulation > ascorbate metabolism > L-galactose biosynthesis pathway > GDP-D-mannose-epimerase (GME)
Identifier: 10.5.6.1.4
Parent bin: Redox homeostasis > ascorbate-based redox regulation > ascorbate metabolism > L-galactose biosynthesis pathway
